4-aminobutanoate degradation in Anthoscopus minutus

Class: Amino-acid degradation. Proteins placed by automatic annotation (unreviewed entries).

Member: succinate-semialdehyde dehydrogenase (NAD(+)) (EC 1.2.1.24); succinate-semialdehyde dehydrogenase [NAD(P)(+)] (EC 1.2.1.16). Genes: Aldh5a1 (ANTMIN_R12529, A0A7L2EMK7)
  succinate semialdehyde + NAD(+) + H2O = succinate + NADH + 2 H(+) [RHEA:13217]
